MapMan bin: 15 > 4 > 7 > 3 > 1
Species: Solanum tuberosum
Database: MapMan bin assignment (Mercator4 v7, UniTato)
Identifier: 15.4.7.3.1
Parent bin: 15 > 4 > 7 > 3

Genes assigned to this bin (1):
- Soltu.DM.10G000370
